Organism: Methylobacterium terrae. Proteins placed by automatic annotation (unreviewed entries).

Sub-pathway: CMP-3-deoxy-D-manno-octulosonate from 3-deoxy-D-manno-octulosonate and CTP
Step 1 of 1: 3-deoxy-manno-octulosonate cytidylyltransferase (EC 2.7.7.38). Genes: kdsB (DK419_12505, A0A2U8WLA5)
  3-deoxy-alpha-D-manno-oct-2-ulosonate + CTP = CMP-3-deoxy-beta-D-manno-octulosonate + diphosphate [RHEA:23448]

Pathway: CMP-3-deoxy-D-manno-octulosonate biosynthesis (nucleotide-sugar biosynthesis) in Methylobacterium terrae.
